MapMan bin: External stimuli response > toxic compounds > arsenic > glutathione-mediated detoxification > class lambda glutathione S-transferase
Species: Cenchrus purpureus
Database: MapMan bin assignment (PLAZA 5.0)
Identifier: 26.7.2.3.2
Parent bin: External stimuli response > toxic compounds > arsenic > glutathione-mediated detoxification

Genes assigned to this bin (11):
- GWHGAORA027155
- GWHGAORA027156
- GWHGAORA027251
- GWHGAORA055576
- GWHGAORA027249
- GWHGAORA027250
- GWHGAORA049659
- GWHGAORA055575
- GWHGAORA027157
- GWHGAORA006216
- GWHGAORA006234
